EMBL GEMs Hydrobacter penzbergensis DSM 25353: Glycolysis / Gluconeogenesis
Organism: Hydrobacter penzbergensis DSM 25353
21 reactions and 26 genes.
The model file names no subsystems; reactions are grouped by the subsystem or pathway that their identifiers have in BiGG, VMH, KEGG or MetaCyc, so a group may be only a fragment of its pathway.

1. Alcohol dehydrogenase (ethanol, NADP), EC 1.1.1.1, 1.1.1.184, 1.1.1.2
   Ethanol + NADP+ <-> Acetaldehyde + H+ + NADPH  (cytosol)
   Genes: WP_092722356.1

2. Enolase, EC 4.2.1.11
   D-Glycerate 2-phosphate <-> H2O + Phosphoenolpyruvate  (cytosol)
   Genes: WP_026768166.1

3. Pyruvate kinase, EC 2.7.1.40
   ADP + H+ + Phosphoenolpyruvate -> ATP + Pyruvate  (cytosol)
   Genes: WP_092722255.1 or WP_092725849.1

4. Phosphoenolpyruvate synthase, EC 2.7.9.2
   ATP + H2O + Pyruvate -> AMP + 2 H+ + Phosphoenolpyruvate + Phosphate  (cytosol)
   Genes: WP_092721303.1

5. Glucose-1-phosphatase, EC 3.1.3.10
   D-Glucose 1-phosphate + H2O -> D-Glucose + Phosphate  (periplasm)
   Genes: WP_092722519.1

6. Hexokinase (D-glucose:ATP), EC 2.7.1.2
   ATP + D-Glucose -> ADP + D-Glucose 6-phosphate + H+  (cytosol)
   Genes: WP_092722525.1 or WP_092724600.1

7. Glucose-6-phosphate isomerase, EC 5.3.1.9
   D-Glucose 6-phosphate <-> D-Fructose 6-phosphate  (cytosol)
   Genes: WP_092726402.1

8. Phosphofructokinase, EC 2.7.1.11
   ATP + D-Fructose 6-phosphate -> ADP + D-Fructose 1,6-bisphosphate + H+  (cytosol)
   Genes: WP_092723720.1 or WP_092725847.1

9. Fructose-bisphosphate aldolase, EC 4.1.2.13
   D-Fructose 1,6-bisphosphate <-> Dihydroxyacetone phosphate + Glyceraldehyde 3-phosphate  (cytosol)
   Genes: WP_092721344.1 or WP_092721345.1

10. Triose-phosphate isomerase, EC 5.3.1.1
   Dihydroxyacetone phosphate <-> Glyceraldehyde 3-phosphate  (cytosol)
   Genes: WP_026774712.1 or WP_092727015.1

11. Glyceraldehyde-3-phosphate dehydrogenase, EC 1.2.1.59
   Glyceraldehyde 3-phosphate + NAD+ + Phosphate <-> 3-Phospho-D-glyceroyl phosphate + H+ + NADH  (cytosol)
   Genes: WP_026767882.1 or WP_092721643.1

12. Glyceraldehyde-3-phosphate dehydrogenase (NAD(P)+) (phosphorylating), EC 1.2.1.59
   3-Phospho-D-glyceroyl phosphate + H+ + NADPH -> Glyceraldehyde 3-phosphate + NADP+ + Phosphate  (cytosol)
   Genes: WP_092721643.1

13. Phosphoglycerate kinase, EC 2.7.2.3
   3-Phospho-D-glycerate + ATP <-> 3-Phospho-D-glyceroyl phosphate + ADP  (cytosol)
   Genes: WP_092727015.1

14. Fructose-bisphosphatase, EC 3.1.3.11
   D-Fructose 1,6-bisphosphate + H2O -> D-Fructose 6-phosphate + Phosphate  (cytosol)
   Genes: WP_092721891.1

15. PEPCK re, EC 4.1.1.32
   GTP + Oxaloacetate -> CO2 + GDP + Phosphoenolpyruvate  (cytosol)
   Genes: WP_092721763.1

16. Phosphoglycerate mutase, EC 5.4.2.12
   D-Glycerate 2-phosphate <-> 3-Phospho-D-glycerate  (cytosol)
   Genes: WP_092723777.1 or WP_092724301.1

17. 1,4-alpha-glucan branching enzyme (glycogen -> bglycogen), EC 2.4.1.18
   Glycogen -> Branching glycogen  (cytosol)
   Genes: WP_092722644.1

18. Glycogen debranching enzyme (bglycogen -> glycogen), EC 2.4.1.18
   Branching glycogen -> Glycogen  (cytosol)

19. Glycogen phosphorylase
   Glycogen + Phosphate -> D-Glucose 1-phosphate  (cytosol)
   Genes: WP_092722644.1 or WP_092726019.1

20. Glucose-1-phosphate adenylyltransferase, EC 2.7.7.27
   ATP + D-Glucose 1-phosphate + H+ -> ADPglucose + Diphosphate  (cytosol)
   Genes: WP_092722519.1

21. Glycogen synthase (ADPGlc), EC 2.4.1.21
   ADPglucose -> ADP + Glycogen + H+  (cytosol)
   Genes: WP_092722521.1 or WP_092722590.1 or WP_092724081.1

Genes: WP_092722356.1, WP_026768166.1, WP_092721344.1, WP_092721345.1, WP_092721891.1, WP_092722519.1, WP_026767882.1, WP_092721643.1, WP_092722644.1, WP_092726019.1, WP_092722521.1, WP_092722590.1, WP_092724081.1, WP_092722525.1, WP_092724600.1, WP_092721763.1, WP_092723720.1, WP_092725847.1, WP_092726402.1, WP_092727015.1, WP_092723777.1, WP_092724301.1, WP_092721303.1, WP_092722255.1, WP_092725849.1, WP_026774712.1